Fatty acid beta-oxidation in Lachancea fermentati

Class: Lipid metabolism. Proteins placed by automatic annotation (unreviewed entries).

Member: enoyl-CoA hydratase 2 (EC 4.2.1.119); (3R)-hydroxyacyl-CoA dehydrogenase (EC 1.1.1.n12). Genes: LAFE_0H14158G (A0A1G4ML10)
  a (3R)-3-hydroxyacyl-CoA = a (2E)-enoyl-CoA + H2O [RHEA:26526]
  a (3R)-3-hydroxyacyl-CoA + NAD(+) = a 3-oxoacyl-CoA + NADH + H(+) [RHEA:32711]
